DNA replication in Otolemur garnettii

Class: Genetic information processing. Proteins placed by automatic annotation (unreviewed entries).

Member: ribonucleoside-diphosphate reductase (EC 1.17.4.1). Genes: ENSOGAG00000011886.2 (H0X5Q7)
  a 2'-deoxyribonucleoside 5'-diphosphate + [thioredoxin]-disulfide + H2O = a ribonucleoside 5'-diphosphate + [thioredoxin]-dithiol [RHEA:23252]
